Pathway: Taurine and hypotaurine metabolism - Streptococcus suis D12 (serotype 9)
KEGG pathway ssk00430
Organism: Streptococcus suis D12 (serotype 9) (Prokaryotes > Bacteria > Bacilli > Streptococcus)
Genes are placed on KEGG's reference pathway by orthology. The organism may not use every step.
Class: Metabolism > Metabolism of other amino acids

Phosphate acetyltransferase-acetate kinase pathway, acetyl-CoA => acetate (module M00579, complete in this genome)
Step 1: Acetyl-CoA <=> Acetyl phosphate. Acetyl-CoA + Orthophosphate <=> CoA + Acetyl phosphate (R00230, EC 2.3.1.8). Catalysed by phosphate acetyltransferase: eutD (SSUD12_0850).
Step 2: Acetyl phosphate <=> Acetate. ATP + Acetate <=> ADP + Acetyl phosphate (R00315, EC 2.7.2.1). Catalysed by acetate kinase: ackA (SSUD12_0131).

Compounds on the reference map, across all species
Pyruvate; Acetyl-CoA; L-Glutamate; 2-Oxoglutarate; Acetate; L-Alanine; Acetaldehyde; Sulfite; L-Cysteine; Acetyl phosphate; Taurine; L-Cysteate; Hypotaurine; Sulfoacetaldehyde; 3-Sulfino-L-alanine; Cysteamine; Taurocyamine; N-Phosphotaurocyamine; Taurocholate; 2-Hydroxyethanesulfonate; 5-L-Glutamyl-taurine; Aminoacetaldehyde; Sulfoacetate; Sulfoacetyl-CoA

Modules complete in this genome
- Phosphate acetyltransferase-acetate kinase pathway, acetyl-CoA => acetate (M00579)

Related pathways
- Cysteine and methionine metabolism; Cyanoamino acid metabolism; Glutathione metabolism; Pyruvate metabolism; Sulfur metabolism
